MapMan bin: Protein translocation > nucleus > nucleocytoplasmic transport > cargo receptor activities > export karyopherin (XPO7)
Species: Physcomitrium patens
Database: MapMan bin assignment (PLAZA 5.0)
Identifier: 23.5.1.2.14
Parent bin: Protein translocation > nucleus > nucleocytoplasmic transport > cargo receptor activities

Genes assigned to this bin (2):
- LOC112282950 (uncharacterized LOC112282950)
- LOC112282334 (uncharacterized LOC112282334)
